Trehalose biosynthesis in Prosthecodimorpha hirschii

Class: Glycan biosynthesis. Proteins placed by automatic annotation (unreviewed entries).

Member: trehalose-phosphatase (EC 3.1.3.12). Genes: ABB55_18765 (A0A0N8GFD3)
  alpha,alpha-trehalose 6-phosphate + H2O = alpha,alpha-trehalose + phosphate [RHEA:23420]
